BMID000000141998_fly (Mouse-GEM): Amino sugar and nucleotide sugar metabolism
Organism: Drosophila melanogaster
24 reactions and 65 genes.
The model file names no subsystems; reactions are grouped by the subsystem or pathway that their identifiers have in BiGG, VMH, KEGG or MetaCyc, so a group may be only a fragment of its pathway.

1. 1 N-acetyl-D-glucosamine 6-phosphate = 1 N-acetyl-alpha-D-glucosamine 1-phosphate(2-) (MNXR377_i), EC 5.4.2.3
   N-acetyl-D-glucosamine 6-phosphate → N-acetyl-alpha-D-glucosamine 1-phosphate(2-)  (intracellular)
   Genes: Dmel_CG10627_i or MetaCyc_FBGN0036298_MONOMER_i
   Note: BRENDA: BR19
KEGG: R08193
METACYC: PHOSACETYLGLUCOSAMINEMUT-RXN
MXNREF: MNXR377
RHEA: 23804, 23805, 23806, 23807

2. 1 H(+) + 1 CoA + 1 N-acetyl-alpha-D-glucosamine 1-phosphate(2-) = 1 acetyl-CoA(4-) + 1 alpha-D-glucosamine 1-phosphate(1-) (MNXR2417_i), EC 2.3.1.157
   H(+) + CoA + N-acetyl-alpha-D-glucosamine 1-phosphate(2-) ⇌ acetyl-CoA(4-) + alpha-D-glucosamine 1-phosphate(1-)  (intracellular)
   Note: BRENDA: BR29474
KEGG: R05332
METACYC: 2.3.1.157-RXN
MXNREF: MNXR2417
RHEA: 13725, 13726, 13727, 13728

3. 1 alpha-D-glucosamine 1-phosphate(1-) = 1 2-ammonio-2-deoxy-D-glucopyranose 6-phosphate(1-) (MNXR4183_i), EC 5.4.2.10, 5.4.2.2
   alpha-D-glucosamine 1-phosphate(1-) ⇌ 2-ammonio-2-deoxy-D-glucopyranose 6-phosphate(1-)  (intracellular)
   Note: BIGG: PGAMT
BRENDA: BR22836, BS141667
KEGG: R02060
METACYC: 5.4.2.10-RXN
MXNREF: MNXR4183
RHEA: 23424, 23425, 23426, 23427
SEED: rxn01485
UPA: UCR02060, UER00531

4. 1 H2O + 1 2-ammonio-2-deoxy-D-glucopyranose 6-phosphate(1-) = 1 NH4(+) + 1 beta-D-fructofuranose 6-phosphate(2-) (MNXR37125_i), EC 3.5.99.6
   H2O + 2-ammonio-2-deoxy-D-glucopyranose 6-phosphate(1-) → beta-D-fructofuranose 6-phosphate(2-) + NH4(+)  (intracellular)
   Genes: Dmel_CG6957_i or Dmel_CG12449_i or Dmel_CG12449_2_i or Dmel_CG12449_3_i or Dmel_CG12449_4_i or Dmel_CG12449_5_i or Dmel_CG12449_6_i or Dmel_CG12449_7_i or Dmel_CG12449_8_i or Dmel_CG1345_i or MetaCyc_FBGN0031717_MONOMER_i
   Note: BIGG: G6PDA
BIOPATH: RXN00736
BRENDA: BR48305
KEGG: R00765
METACYC: GLUCOSAMINE-6-P-DEAMIN-RXN
MXNREF: MNXR37125
RHEA: 12172, 12173, 12174, 12175
SEED: rxn00552
UPA: UCR00765, UER00684

5. 1 H(+) + 1 2-ammonio-2-deoxy-D-glucopyranose 6-phosphate(1-) + 1 ADP = 1 ATP + 1 2-ammonio-2-deoxy-D-glucopyranose (MNXR2948_i), EC 2.7.1.1, 2.7.1.59, 2.7.1.8
   H(+) + ADP + 2-ammonio-2-deoxy-D-glucopyranose 6-phosphate(1-) ⇌ ATP + 2-ammonio-2-deoxy-D-glucopyranose  (intracellular)
   Genes: Dmel_CG3001_i or Dmel_CG3001_2_i or Dmel_CG32849_i or Dmel_CG33102_i or Dmel_CG8094_i
   Note: BIGG: HEX10
BIOPATH: RXN00818
KEGG: R01961
METACYC: GLUCOSAMINE-KINASE-RXN
MXNREF: MNXR2948
RHEA: 10948, 10949, 10950, 10951
SEED: rxn01439

6. 1 H(+) + 1 diphosphate(3-) + 1 CMP-N-acetyl-beta-neuraminate = 1 N-acetylneuraminate + 1 CTP(3-) (MNXR1223_i), EC 2.7.7.43
   H(+) + diphosphate(3-) + CMP-N-acetyl-beta-neuraminate ⇌ CTP(3-) + N-acetylneuraminate  (intracellular)
   Genes: Dmel_CG32220_i
   Note: BIGG: CMPSAS, CMPSASn
KEGG: R01117
MXNREF: MNXR1223
SEED: rxn00827

7. 1 H(+) + 1 diphosphate(3-) + 1 CMP-N-glycoloyl-beta-neuraminate(2-) = 1 N-glycoloylneuraminate + 1 CTP(3-) (MNXR15600_i), EC 2.7.7.43
   H(+) + diphosphate(3-) + CMP-N-glycoloyl-beta-neuraminate(2-) ⇌ CTP(3-) + N-glycoloylneuraminate  (intracellular)
   Genes: Dmel_CG32220_i
   Note: KEGG: R04215
MXNREF: MNXR15600
SEED: rxn02943

8. 1 H2O + 1 N-acetyl-D-glucosamine 6-phosphate = 1 acetate + 1 2-ammonio-2-deoxy-D-glucopyranose 6-phosphate(1-) (MNXR542_i), EC 3.5.1.25
   H2O + N-acetyl-D-glucosamine 6-phosphate → acetate + 2-ammonio-2-deoxy-D-glucopyranose 6-phosphate(1-)  (intracellular)
   Genes: Dmel_CG17065_i or Dmel_CG17065_2_i or MetaCyc_FBGN0031099_MONOMER_i
   Note: BIGG: AGDC, AGDC_r
BRENDA: BR26100
KEGG: R02059
METACYC: NAG6PDEACET-RXN
MXNREF: MNXR542
RHEA: 22936, 22937, 22938, 22939
SEED: rxn01484
UPA: UCR02059, UER00683

9. (n) H2O + 1 chitin = (n) acetate + 1 chitosan (MNXR35708_i), EC 3.5.1.41
   H2O + chitin ⇌ acetate + chitosan  (intracellular)
   Genes: MetaCyc_FBGN0052499_MONOMER_i or MetaCyc_FBGN0051973_MONOMER_i or MetaCyc_FBGN0032598_MONOMER_i or MetaCyc_FBGN0036901_MONOMER_i or MetaCyc_FBGN0052209_MONOMER_i
   Note: KEGG: R02333
METACYC: CHITIN-DEACETYLASE-RXN
MXNREF: MNXR35708

10. 1 H(+) + 1 CoA + 1 N-acetyl-D-glucosamine 6-phosphate = 1 acetyl-CoA(4-) + 1 2-ammonio-2-deoxy-D-glucopyranose 6-phosphate(1-) (MNXR375_i), EC 2.3.1.4
   H(+) + CoA + N-acetyl-D-glucosamine 6-phosphate → acetyl-CoA(4-) + 2-ammonio-2-deoxy-D-glucopyranose 6-phosphate(1-)  (intracellular)
   Genes: Dmel_CG1969_i or Dmel_CG1969_2_i or Dmel_CG1969_3_i or MetaCyc_FBGN0039690_MONOMER_i
   Note: BIGG: ACGAM6PS, ACGAM6PSi
BRENDA: BR44040
KEGG: R02058
METACYC: GLUCOSAMINEPNACETYLTRANS-RXN
MXNREF: MNXR375
RHEA: 10292, 10293, 10294, 10295
SEED: rxn01483
UPA: UCR02058, UER00529

11. 2 ferrocytochrome b5 + 1 NAD(+) = 1 NADH(2-) + 2 ferricytochrome b5 (MNXR14528_i), EC 1.6.2.2
   NAD(+) + 2 ferrocytochrome b5 ⇌ NADH(2-) + 2 ferricytochrome b5  (intracellular)
   Genes: Dmel_CG5946_i or Dmel_CG5946_2_i or Dmel_CG5946_3_i or Dmel_CG5946_4_i or Dmel_CG5946_5_i or MetaCyc_FBGN0036211_MONOMER_i
   Note: KEGG: R00100
METACYC: CYTOCHROME-B5-REDUCTASE-RXN
MXNREF: MNXR14528
SEED: rxn05772

12. 1 N,N'-diacetylchitobiose + 1 H2O = 2 N-acetyl-D-glucosamine (MNXR5635_i), EC 3.2.1.52
   H2O + N,N'-diacetylchitobiose → 2 N-acetyl-D-glucosamine  (intracellular)
   Genes: Dmel_CG1318_i or Dmel_CG1318_2_i or Dmel_CG1787_i or Dmel_CG8824_i
   Note: BIOPATH: RXN00429
KEGG: R00022, R06141
METACYC: RXN-12625
MXNREF: MNXR5635
RHEA: 30671, 30672, 30673, 30674
SEED: rxn00016

13. 1 H2O + 1 chitin = 1 N-acetyl-D-glucosaminide + 1 chitin (MNXR35709_i), EC 3.2.1.14
   H2O → chitin + N-acetyl-D-glucosaminide  (intracellular)
   Genes: Dmel_CG10531_i or Dmel_CG18140_i or Dmel_CG1869_i or Dmel_CG2054_i or Dmel_CG2054_2_i or Dmel_CG30293_i or Dmel_CG3044_i or Dmel_CG3986_i or Dmel_CG9307_i or Dmel_CG9357_i
   Note: KEGG: R02334, R06082
MXNREF: MNXR35709

14. 1 UDP + 1 chitin = 1 UDP-N-acetyl-alpha-D-glucosamine(2-) + 1 chitin (MNXR59356_i), EC 2.4.1.16
   UDP ⇌ UDP-N-acetyl-alpha-D-glucosamine(2-) + chitin  (intracellular)
   Genes: Dmel_CG2666_i or Dmel_CG2666_2_i or Dmel_CG7464_i or MetaCyc_FBGN0040295_MONOMER_i or MetaCyc_FBGN0001311_MONOMER_i or MetaCyc_FBGN0029091_MONOMER_i
   Note: KEGG: R02335, R06028
METACYC: CHITIN-SYNTHASE-RXN
MXNREF: MNXR59356

15. 1 H(+) + 1 diphosphate(3-) + 1 UDP-N-acetyl-alpha-D-glucosamine(2-) = 1 H(+) + 1 UTP (3-) + 1 N-acetyl-alpha-D-glucosamine 1-phosphate(2-) (MNXR5200_i), EC 2.7.7.23
   diphosphate(3-) + UDP-N-acetyl-alpha-D-glucosamine(2-) → H(+) + UTP (3-) + N-acetyl-alpha-D-glucosamine 1-phosphate(2-)  (intracellular)
   Genes: Dmel_CG9535_i or Dmel_CG9535_2_i or MetaCyc_FBGN0259749_MONOMER_i
   Note: BIOPATH: RXN01274
BRENDA: BR47870
KEGG: R00416
METACYC: NAG1P-URIDYLTRANS-RXN
MXNREF: MNXR5200
RHEA: 13509, 13510, 13511, 13512

16. 1 UDP-N-acetyl-alpha-D-glucosamine(2-) + 1 phosphoenolpyruvate = 1 UDP-N-acetyl-3-O-(1-carboxylatovinyl)-alpha-D-glucosamine + 1 phosphate (MNXR55980_i), EC 2.5.1.7
   phosphoenolpyruvate + UDP-N-acetyl-alpha-D-glucosamine(2-) → phosphate + UDP-N-acetyl-3-O-(1-carboxylatovinyl)-alpha-D-glucosamine  (intracellular)
   Note: BIGG: UAGCVT
BIOPATH: RXN01431
BRENDA: BR47474
KEGG: R00660
METACYC: UDPNACETYLGLUCOSAMENOLPYRTRANS-RXN
MXNREF: MNXR55980
RHEA: 18681, 18682, 18683, 18684
SEED: rxn00461

17. 1 H(+) + 1 UDP-N-acetyl-3-O-(1-carboxylatovinyl)-alpha-D-glucosamine + 1 NADPH = 1 NADP(+) + 1 UDP-N-acetyl-alpha-D-muramate (MNXR55988_i), EC 1.1.1.158
   H(+) + NADPH + UDP-N-acetyl-3-O-(1-carboxylatovinyl)-alpha-D-glucosamine → NADP(+) + UDP-N-acetyl-alpha-D-muramate  (intracellular)
   Note: BIGG: UAPGR
BRENDA: BR29223, BS187362
KEGG: R03192
METACYC: UDPNACETYLMURAMATEDEHYDROG-RXN
MXNREF: MNXR55988
RHEA: 12248, 12249, 12250, 12251
SEED: rxn02285

18. 1 UDP-N-acetyl-alpha-D-glucosamine(2-) = 1 UDP-N-acetyl-alpha-D-mannosamine (MNXR55976_i), EC 5.1.3.14
   UDP-N-acetyl-alpha-D-glucosamine(2-) ⇌ UDP-N-acetyl-alpha-D-mannosamine  (intracellular)
   Note: BIGG: UAG2E, UAG2Ei
BRENDA: BR189
KEGG: R00420
METACYC: UDPGLCNACEPIM-RXN
MXNREF: MNXR55976
RHEA: 17213, 17214, 17215, 17216
SEED: rxn00297

19. 1 H2O + 1 UDP-N-acetyl-alpha-D-glucosamine(2-) = 1 H(+) + 1 UDP + 1 N-acetyl-alpha-D-mannosamine (MNXR55977_i), EC 3.2.1.-, 3.2.1.183, 5.1.3.14
   H2O + UDP-N-acetyl-alpha-D-glucosamine(2-) → H(+) + UDP + N-acetyl-alpha-D-mannosamine  (intracellular)
   Note: BIGG: UAG2EMA, UAG2EMAi
BRENDA: BS386735, BS386738, BS407444, BS923
KEGG: R00414
METACYC: RXN-9987
MXNREF: MNXR55977
SEED: rxn00292

20. 1 H2O + 1 N-acetyl-alpha-D-mannosamine + 1 phosphoenolpyruvate = 1 N-acetylneuraminate + 1 phosphate (MNXR59284_i), EC 2.5.1.56, 4.1.3.19
   H2O + phosphoenolpyruvate + N-acetyl-alpha-D-mannosamine → phosphate + N-acetylneuraminate  (intracellular)
   Genes: Dmel_CG5232_i
   Note: KEGG: R01804
MXNREF: MNXR59284
SEED: rxn01316

21. 1 N-acetyl-D-glucosamine 6-phosphate = 1 N-acetyl-D-mannosamine-6-phosphate (MNXR55038_i), EC 5.1.3.9
   N-acetyl-D-glucosamine 6-phosphate → N-acetyl-D-mannosamine-6-phosphate  (intracellular)
   Note: BIGG: AMANAPE, AMANAPEr
BRENDA: BS368626
KEGG: R02087
METACYC: NANE-RXN
MXNREF: MNXR55038
SEED: rxn01506
UPA: UCR02087, UER00682

22. 1 N-acetyl-D-mannosamine-6-phosphate + 1 H2O + 1 phosphoenolpyruvate = 1 N-acetylneuraminate-9-phosphate + 1 phosphate (MNXR54955_i), EC 2.5.1.56, 2.5.1.57
   H2O + phosphoenolpyruvate + N-acetyl-D-mannosamine-6-phosphate → phosphate + N-acetylneuraminate-9-phosphate  (intracellular)
   Genes: Dmel_CG5232_i or MetaCyc_FBGN0038045_MONOMER_i
   Note: BIGG: ACNAM9PL
BIOPATH: RXN01074
BRENDA: BS354664
KEGG: R04435
METACYC: RXN-9988
MXNREF: MNXR54955
SEED: rxn03064

23. 1 H2O + 1 N-acetylneuraminate-9-phosphate = 1 N-acetylneuraminate + 1 phosphate (MNXR54956_i), EC 3.1.3.29
   H2O + N-acetylneuraminate-9-phosphate → phosphate + N-acetylneuraminate  (intracellular)
   Genes: Dmel_CG15771_i or Dmel_CG15771_2_i or Dmel_CG15771_3_i
   Note: BIGG: ACNAMPH
KEGG: R01805
MXNREF: MNXR54956
SEED: rxn01317

24. 1 H(+) + 1 N-acetyl-D-mannosamine-6-phosphate + 1 ADP = 1 ATP + 1 N-acetyl-alpha-D-mannosamine (MNXR55039_i), EC 2.7.1.59, 2.7.1.60
   H(+) + ADP + N-acetyl-D-mannosamine-6-phosphate → ATP + N-acetyl-alpha-D-mannosamine  (intracellular)
   Note: BIGG: AMANK
BRENDA: BS357665
KEGG: R02705
METACYC: NANK-RXN
MXNREF: MNXR55039
SEED: rxn01951
UPA: UCR02705, UER00681